A KEGG organism pathway
Organism: Onychostruthus taczanowskii (white-rumped snowfinch) (Eukaryotes > Animals > Birds > Passeriformes)
The steps and any description are KEGG's general ones. This genome's genes are matched to them by orthology.

Reactions:
  OPC8-CoA => trans-2-Enoyl-OPC8-CoA. OPC8-CoA + FAD <=> trans-2-Enoyl-OPC8-CoA + FADH2 (R07888, EC 1.3.3.6). Catalysed by acyl-CoA oxidase: ACOX3 (121335122), ACOX1 (121338224).
  3-Oxo-OPC8-CoA => OPC6-CoA. OPC6-CoA + Acetyl-CoA <=> CoA + 3-Oxo-OPC8-CoA (R07891, EC 2.3.1.16). Catalysed by acetyl-CoA acyltransferase 1: ACAA1 (121338105).
  OPC6-CoA => trans-2-Enoyl-OPC6-CoA. OPC6-CoA + FAD <=> trans-2-Enoyl-OPC6-CoA + FADH2 (R07892, EC 1.3.3.6). Catalysed by acyl-CoA oxidase: ACOX3, ACOX1.
  3-Oxo-OPC6-CoA => OPC4-CoA. OPC4-CoA + Acetyl-CoA <=> CoA + 3-Oxo-OPC6-CoA (R07895, EC 2.3.1.16). Catalysed by acetyl-CoA acyltransferase 1: ACAA1.
  OPC4-CoA => trans-2-Enoyl-OPC4-CoA. OPC4-CoA + FAD <=> trans-2-Enoyl-OPC4-CoA + FADH2 (R07896, EC 1.3.3.6). Catalysed by acyl-CoA oxidase: ACOX3, ACOX1.
  3-Oxo-OPC4-CoA => (+)-7-Isojasmonic acid CoA. (+)-7-Isojasmonic acid CoA + Acetyl-CoA <=> CoA + 3-Oxo-OPC4-CoA (R07899, EC 2.3.1.16). Catalysed by acetyl-CoA acyltransferase 1: ACAA1.
  (9Z,12Z,15Z)-Octadecatrienoic acid => Stearidonic acid. (9Z,12Z,15Z)-Octadecatrienoic acid + Reduced acceptor + Oxygen <=> Stearidonic acid + Acceptor + 2 H2O (R07861, EC 1.14.19.-). Catalysed by acyl-CoA 6-desaturase (Delta-6 desaturase): FADS2 (121339150).
  Phosphatidylcholine => (9Z,12Z,15Z)-Octadecatrienoic acid. Phosphatidylcholine + H2O <=> 1-Acyl-sn-glycero-3-phosphocholine + (9Z,12Z,15Z)-Octadecatrienoic acid (R07859, EC 3.1.1.4). Catalysed by secretory phospholipase A2: PLA2G10 (121334340), PLA2G12B (121336100), 121339293, 121343993, 121343994, 121343995, PLA2G1B (121344368), PLA2G3 (121344433), PROCA1 (121345815), PLA2G12A (121348419); phospholipase B1, membrane-associated: PLB1 (121340660); cytosolic phospholipase A2: 121332891, 121333210, 121333319, 121333326, PLA2G4F (121334606), 121335230, 121335248, PLA2G4A (121344622); calcium-independent phospholipase A2: PLA2G6 (121342342).

This pathway is alpha-Linolenic acid metabolism - Onychostruthus taczanowskii (white-rumped snowfinch).
KEGG pathway otc00592
Class: Metabolism > Lipid metabolism
